MapMan bin: Chromatin organisation > post-translational histone modification > histone lysine methylation > class-III histone methyltransferase (Trithorax)
Species: Eucalyptus grandis
Database: MapMan bin assignment (PLAZA 5.0)
Identifier: 12.3.3.4
Parent bin: Chromatin organisation > post-translational histone modification > histone lysine methylation

Genes assigned to this bin (15):
Eucgr.E02490, Eucgr.K00818, Eucgr.K00819, Eucgr.K00822, Eucgr.K00839, Eucgr.K00860, LOC104424803, LOC104433439, LOC104437790, LOC104439969, LOC104443221, LOC104444698, LOC104446239, LOC104448947, LOC104449049
